# Chromatin organisation > post-translational histone modification > histone deacetylation > HD2 histone deacetylase

Organism: Lolium perenne
Source: MapMan bin assignment (PLAZA 5.0)

Genes assigned to this bin (7):
V3.Lp_chr1_0G19972, V3.Lp_chr2_0G7082, V3.Lp_chr3_0G22284, V3.Lp_chr3_0G22286, V3.Lp_chr3_0G22288, V3.Lp_chr6_0G6210, V3.Lp_chr7_0.1G11268

Identifier: 12.3.2.2
Parent bin: Chromatin organisation > post-translational histone modification > histone deacetylation
